Organism: Methanothermus fervidus DSM 2088, genome GCF_000166095.1 (Euryarchaeota); 4 of 7 orthologous groups of one pathway present.

- NrdD, Anaerobic ribonucleoside-triphosphate reductase (COG1328; EC 1.1.98.6): MFER_RS05475 (WP_048060711.1, 758 aa)
- Dcd, dCTP deaminase (COG0717; EC 3.5.4.13): MFER_RS01185 (WP_013413312.1, 198 aa), MFER_RS03745 (WP_048060676.1, 150 aa)
- ThyA, Thymidylate synthase (COG0207; EC 2.1.1.45): MFER_RS01305 (WP_013413336.1, 223 aa)
- Tmk, Thymidylate kinase (COG0125; EC 2.7.4.9): MFER_RS02175 (WP_013413509.1, 196 aa), MFER_RS04080 (WP_222831902.1, 204 aa)
Not found in this genome: Dut (COG0756), Dut2 (COG4508), ThyX (COG1351)

Pathway or system: Thymidylate biosynthesis.
